A KEGG organism pathway
Organism: Chelonus insularis (Eukaryotes > Animals > Insects > Hymenoptera)
Genes are placed on KEGG's reference pathway by orthology. The organism may not use every step.

[Genes]
* mtSSB (118066439): single-stranded DNA-binding protein, mitochondrial [K03111]
* Msh6 (118068006): probable DNA mismatch repair protein Msh6 [K08737]
* spel1 (118064172): DNA mismatch repair protein Msh2 [K08735]
* Gnf1 (118068108): replication factor C subunit 1 [K10754]
* 118064271: replication factor C subunit 4 isoform X1 [K10755]
* RfC4 (118068641): replication factor C subunit 2 [K10755]
* RfC38 (118073085): replication factor C subunit 3-like [K10756]
* RfC3 (118073195): replication factor C subunit 5 isoform X1 [K10756]
* PCNA (118068858): proliferating cell nuclear antigen [K04802]
* RpA-70 (118066328): replication protein A 70 kDa DNA-binding subunit isoform X1 [K07466]
* DNApol-delta (118072750): DNA polymerase delta catalytic subunit [K02327; EC 2.7.7.7]
* DNAlig1 (118068693): DNA ligase 1 [K10747; EC 6.5.1.1, 6.5.1.6, 6.5.1.7]

The pathway described above: Mismatch repair - Chelonus insularis
KEGG pathway cins03430
Class: Genetic Information Processing > Replication and repair
